Organism: Physeter macrocephalus. Proteins placed by automatic annotation (unreviewed entries).

Member: phosphatidylinositol-4,5-bisphosphate 3-kinase (EC 2.7.1.153); non-specific serine/threonine protein kinase (EC 2.7.11.1); phosphatidylinositol 3-kinase (EC 2.7.1.137); phosphatidylinositol-4-phosphate 3-kinase (EC 2.7.1.154). Genes: PIK3CG (A0A2Y9F6Y3)
  a 1,2-diacyl-sn-glycero-3-phospho-(1D-myo-inositol-4,5-bisphosphate) + ATP = a 1,2-diacyl-sn-glycero-3-phospho-(1D-myo-inositol-3,4,5-trisphosphate) + ADP + H(+) [RHEA:21292]
  L-seryl-[protein] + ATP = O-phospho-L-seryl-[protein] + ADP + H(+) [RHEA:17989]
  a 1,2-diacyl-sn-glycero-3-phospho-(1D-myo-inositol) + ATP = a 1,2-diacyl-sn-glycero-3-phospho-(1D-myo-inositol-3-phosphate) + ADP + H(+) [RHEA:12709]
  a 1,2-diacyl-sn-glycero-3-phospho-(1D-myo-inositol 4-phosphate) + ATP = a 1,2-diacyl-sn-glycero-3-phospho-(1D-myo-inositol-3,4-bisphosphate) + ADP + H(+) [RHEA:18373]
Member: phosphatidylinositol-4,5-bisphosphate 3-kinase (EC 2.7.1.153); non-specific serine/threonine protein kinase (EC 2.7.11.1). Genes: PIK3CB (A0A2Y9TH96)
  a 1,2-diacyl-sn-glycero-3-phospho-(1D-myo-inositol-4,5-bisphosphate) + ATP = a 1,2-diacyl-sn-glycero-3-phospho-(1D-myo-inositol-3,4,5-trisphosphate) + ADP + H(+) [RHEA:21292]
  L-seryl-[protein] + ATP = O-phospho-L-seryl-[protein] + ADP + H(+) [RHEA:17989]
  1-octadecanoyl-2-(5Z,8Z,11Z,14Z)-eicosatetraenoyl-sn-glycero-3-phospho-1D-myo-inositol 4,5-bisphosphate + ATP = 1-octadecanoyl-2-(5Z,8Z,11Z,14Z-eicosatetraenoyl)-sn-glycero-3-phospho-(1D-myo-inositol 3,4,5-triphosphate) + ADP + H(+) [RHEA:43396]
Member: phosphatidylinositol-4,5-bisphosphate 3-kinase (EC 2.7.1.153); phosphatidylinositol 3-kinase (EC 2.7.1.137). Genes: PIK3CD (A0A2Y9SS64)
  a 1,2-diacyl-sn-glycero-3-phospho-(1D-myo-inositol-4,5-bisphosphate) + ATP = a 1,2-diacyl-sn-glycero-3-phospho-(1D-myo-inositol-3,4,5-trisphosphate) + ADP + H(+) [RHEA:21292]
  1-octadecanoyl-2-(5Z,8Z,11Z,14Z)-eicosatetraenoyl-sn-glycero-3-phospho-1D-myo-inositol 4,5-bisphosphate + ATP = 1-octadecanoyl-2-(5Z,8Z,11Z,14Z-eicosatetraenoyl)-sn-glycero-3-phospho-(1D-myo-inositol 3,4,5-triphosphate) + ADP + H(+) [RHEA:43396]
  a 1,2-diacyl-sn-glycero-3-phospho-(1D-myo-inositol) + ATP = a 1,2-diacyl-sn-glycero-3-phospho-(1D-myo-inositol-3-phosphate) + ADP + H(+) [RHEA:12709]

Pathway: phosphatidylinositol phosphate biosynthesis (phospholipid metabolism) in Physeter macrocephalus.
